Pyridoxal 5'-phosphate biosynthesis in Corynebacterium epidermidicanis

Class: Cofactor biosynthesis. Proteins placed by automatic annotation (unreviewed entries).

Member: pyridoxal 5'-phosphate synthase (glutamine hydrolyzing) (EC 4.3.3.6). Genes: pdxS (CEPID_07130, A0A0G3GQ52)
  aldehydo-D-ribose 5-phosphate + D-glyceraldehyde 3-phosphate + L-glutamine = pyridoxal 5'-phosphate + L-glutamate + phosphate + 3 H2O + H(+) [RHEA:31507]
Member: pyridoxal 5'-phosphate synthase (glutamine hydrolyzing) (EC 4.3.3.6); glutaminase (EC 3.5.1.2). Genes: pdxT (CEPID_07115, A0A0G3GPZ7)
  aldehydo-D-ribose 5-phosphate + D-glyceraldehyde 3-phosphate + L-glutamine = pyridoxal 5'-phosphate + L-glutamate + phosphate + 3 H2O + H(+) [RHEA:31507]
  L-glutamine + H2O = L-glutamate + NH4(+) [RHEA:15889]
